Transport, Inner Membrane in Kangiella geojedonensis YCS 5
Subsystem of EMBL GEMs Kangiella geojedonensis YCS 5, a genome-scale metabolic model of Kangiella geojedonensis YCS 5. It holds 81 reactions and 21 genes.
The model file names no subsystems; reactions are grouped by the subsystem or pathway that their identifiers have in BiGG, VMH, KEGG or MetaCyc, so a group may be only a fragment of its pathway.

1. 2-Acyl-sn-glycero-3-phosphoethanolamine (n-C12:0) transporter via facilitated diffusion (periplasm) (2AGPE120tipp)
   2-Acyl-sn-glycero-3-phosphoethanolamine (n-C12:0) [periplasm] -> 2-Acyl-sn-glycero-3-phosphoethanolamine (n-C12:0) [cytosol]

2. 2-Acyl-sn-glycero-3-phosphoethanolamine (n-C14:0) transporter via facilitated diffusion (periplasm) (2AGPE140tipp)
   2-Acyl-sn-glycero-3-phosphoethanolamine (n-C14:0) [periplasm] -> 2-Acyl-sn-glycero-3-phosphoethanolamine (n-C14:0) [cytosol]

3. 2-Acyl-sn-glycero-3-phosphoethanolamine (n-C14:1) transporter via facilitated diffusion (periplasm) (2AGPE141tipp)
   2-Acyl-sn-glycero-3-phosphoethanolamine (n-C14:1) [periplasm] -> 2-Acyl-sn-glycero-3-phosphoethanolamine (n-C14:1) [cytosol]

4. 2-Acyl-sn-glycero-3-phosphoethanolamine (n-C16:0) transporter via facilitated diffusion (periplasm) (2AGPE160tipp)
   2-Acyl-sn-glycero-3-phosphoethanolamine (n-C16:0) [periplasm] -> 2-Acyl-sn-glycero-3-phosphoethanolamine (n-C16:0) [cytosol]

5. 2-Acyl-sn-glycero-3-phosphoethanolamine (n-C16:1) transporter via facilitated diffusion (periplasm) (2AGPE161tipp)
   2-Acyl-sn-glycero-3-phosphoethanolamine (n-C16:1) [periplasm] -> 2-Acyl-sn-glycero-3-phosphoethanolamine (n-C16:1) [cytosol]

6. 2-Acyl-sn-glycero-3-phosphoethanolamine (n-C18:0) transporter via facilitated diffusion (periplasm) (2AGPE180tipp)
   2-Acyl-sn-glycero-3-phosphoethanolamine (n-C18:0) [periplasm] -> 2-Acyl-sn-glycero-3-phosphoethanolamine (n-C18:0) [cytosol]

7. 2-Acyl-sn-glycero-3-phosphoethanolamine (n-C18:1) transporter via facilitated diffusion (periplasm) (2AGPE181tipp)
   2-Acyl-sn-glycero-3-phosphoethanolamine (n-C18:1) [periplasm] -> 2-Acyl-sn-glycero-3-phosphoethanolamine (n-C18:1) [cytosol]

8. 2-Acyl-sn-glycero-3-phosphoglycerol (n-C12:0) transporter via facilitated diffusion (periplasm) (2AGPG120tipp)
   2-Acyl-sn-glycero-3-phosphoglycerol (n-C12:0) [periplasm] -> 2-Acyl-sn-glycero-3-phosphoglycerol (n-C12:0) [cytosol]

9. 2-Acyl-sn-glycero-3-phosphoglycerol (n-C14:0) transporter via facilitated diffusion (periplasm) (2AGPG140tipp)
   2-Acyl-sn-glycero-3-phosphoglycerol (n-C14:0) [periplasm] -> 2-Acyl-sn-glycero-3-phosphoglycerol (n-C14:0) [cytosol]

10. 2-Acyl-sn-glycero-3-phosphoglycerol (n-C14:1) transporter via facilitated diffusion (periplasm) (2AGPG141tipp)
   2-Acyl-sn-glycero-3-phosphoglycerol (n-C14:1) [periplasm] -> 2-Acyl-sn-glycero-3-phosphoglycerol (n-C14:1) [cytosol]

11. 2-Acyl-sn-glycero-3-phosphoglycerol (n-C16:0) transporter via facilitated diffusion (periplasm) (2AGPG160tipp)
   2-Acyl-sn-glycero-3-phosphoglycerol (n-C16:0) [periplasm] -> 2-Acyl-sn-glycero-3-phosphoglycerol (n-C16:0) [cytosol]

12. 2-Acyl-sn-glycero-3-phosphoglycerol (n-C16:1) transporter via facilitated diffusion (periplasm) (2AGPG161tipp)
   2-Acyl-sn-glycero-3-phosphoglycerol (n-C16:1) [periplasm] -> 2-Acyl-sn-glycero-3-phosphoglycerol (n-C16:1) [cytosol]

13. 2-Acyl-sn-glycero-3-phosphoglycerol (n-C18:0) transporter via facilitated diffusion (periplasm) (2AGPG180tipp)
   2-Acyl-sn-glycero-3-phosphoglycerol (n-C18:0) [periplasm] -> 2-Acyl-sn-glycero-3-phosphoglycerol (n-C18:0) [cytosol]

14. 2-Acyl-sn-glycero-3-phosphoglycerol (n-C18:1) transporter via facilitated diffusion (periplasm) (2AGPG181tipp)
   2-Acyl-sn-glycero-3-phosphoglycerol (n-C18:1) [periplasm] -> 2-Acyl-sn-glycero-3-phosphoglycerol (n-C18:1) [cytosol]

15. 4 hydroxyphenylacetate transport in via proton symport periplasm (4HOXPACt2pp)
   H+ [periplasm] + 4-Hydroxyphenylacetate [periplasm] -> H+ [cytosol] + 4-Hydroxyphenylacetate [cytosol]
   Genes: WP_046561015.1

16. D-alanyl-D-alanine (DalaDala) transport via ABC system (periplasm) (ALAALAabcpp)
   ATP [cytosol] + H2O [cytosol] + D-Alanyl-D-alanine [periplasm] -> ADP [cytosol] + D-Alanyl-D-alanine [cytosol] + H+ [cytosol] + Phosphate [cytosol]
   Genes: WP_046560745.1 and WP_046560746.1 and WP_046560747.1 and WP_046562256.1 and WP_084617039.1

17. Arginine/agmatine antiport (periplasm) (ARGAGMt7pp)
   Agmatine [cytosol] + L-Arginine [periplasm] <-> L-Arginine [cytosol] + Agmatine [periplasm]

18. L-aspartate transport in via proton symport (periplasm) (ASPt2pp)
   L-Aspartate [periplasm] + H+ [periplasm] -> L-Aspartate [cytosol] + H+ [cytosol]
   Genes: WP_046560781.1

19. Catechol transport via diffusion   periplasm (CATECHOLtpp)
   Catechol [periplasm] <-> Catechol [cytosol]

20. L-Cysteinylglycine (Cys-Gly) transport via ABC system (periplasm) (CGLYabcpp)
   ATP [cytosol] + H2O [cytosol] + Cys-Gly [periplasm] -> ADP [cytosol] + Cys-Gly [cytosol] + H+ [cytosol] + Phosphate [cytosol]
   Genes: WP_046560745.1 and WP_046560746.1 and WP_046560747.1 and WP_046562256.1 and WP_084617039.1

21. Choline transport via proton symport (periplasm) (CHLt2pp)
   Choline [periplasm] + H+ [periplasm] -> Choline [cytosol] + H+ [cytosol]
   Genes: WP_046561171.1

22. CO2 transporter via diffusion (periplasm) (CO2tpp)
   CO2 [periplasm] <-> CO2 [cytosol]
   Genes: none (spontaneous)

23. L-cysteine export via facilitated transport (CYStpp)
   L-Cysteine [cytosol] -> L-Cysteine [periplasm]
   Genes: WP_046562013.1

24. D-alanine transport in via proton symport (periplasm) (DALAt2pp)
   D-Alanine [periplasm] + H+ [periplasm] -> D-Alanine [cytosol] + H+ [cytosol]

25. Ethanol reversible transport via diffusion (periplasm) (ETOHtrpp)
   Ethanol [periplasm] <-> Ethanol [cytosol]
   Genes: none (spontaneous)

26. Fatty-acid--CoA ligase (isobutanoate transport via vectoral Co-A coupling) (FACOAL40It2pp)
   ATP [cytosol] + Coenzyme A [cytosol] + H+ [periplasm] + Isobutyrate [periplasm] -> AMP [cytosol] + H+ [cytosol] + Diphosphate [cytosol] + Isobutyryl-CoA [cytosol]
   Genes: WP_052735133.1

27. Fatty-acid--CoA ligase (butanoate transport via vectoral Co-A coupling) (FACOAL40t2pp)
   ATP [cytosol] + Coenzyme A [cytosol] + Butyrate (n-C4:0) [periplasm] + H+ [periplasm] -> AMP [cytosol] + Butanoyl-CoA [cytosol] + H+ [cytosol] + Diphosphate [cytosol]
   Genes: WP_052735133.1

28. Fatty-acid--CoA ligase (isovalerate transport via vectoral Co-A coupling) (FACOAL50It2pp)
   ATP [cytosol] + Coenzyme A [cytosol] + H+ [periplasm] + 3-Methylbutanoic acid [periplasm] -> AMP [cytosol] + H+ [cytosol] + Diphosphate [cytosol] + Isovaleryl-CoA [cytosol]
   Genes: WP_052735133.1

29. Iron (II) transport via ABC system (GTP) (periplasm) (FE2Gabcpp)
   GTP [cytosol] + H2O [cytosol] + Fe2+ [periplasm] -> Fe2+ [cytosol] + GDP [cytosol] + H+ [cytosol] + Phosphate [cytosol]
   Genes: WP_046561741.1

30. Iron (III) transport via ABC system (GTP) (periplasm) (FE3Gabcpp)
   GTP [cytosol] + H2O [cytosol] + Fe3+ [periplasm] -> Fe3+ [cytosol] + GDP [cytosol] + H+ [cytosol] + Phosphate [cytosol]
   Genes: WP_046561741.1

31. Enterochelin transport (secretion) (FEENTERtpp)
   Enterochelin [cytosol] + H+ [periplasm] -> H+ [cytosol] + Enterochelin [periplasm]

32. Sn-glycerol-3-phosphoethanolamine transport via ABC system (periplasm) (G3PEabcpp)
   ATP [cytosol] + H2O [cytosol] + Sn-Glycero-3-phosphoethanolamine [periplasm] -> ADP [cytosol] + Sn-Glycero-3-phosphoethanolamine [cytosol] + H+ [cytosol] + Phosphate [cytosol]

33. D-glucuronate transport via proton symport, reversible (periplasm) (GLCURt2rpp)
   D-Glucuronate [periplasm] + H+ [periplasm] <-> D-Glucuronate [cytosol] + H+ [cytosol]

34. L-glutamate transport via proton symport, reversible (periplasm) (GLUt2rpp)
   L-Glutamate [periplasm] + H+ [periplasm] <-> L-Glutamate [cytosol] + H+ [cytosol]
   Genes: WP_046560781.1

35. Glycerol-3-phosphate : phosphate antiporter (periplasm) (GLYC3Pt6pp)
   Phosphate [cytosol] + Glycerol 3-phosphate [periplasm] -> Glycerol 3-phosphate [cytosol] + Phosphate [periplasm]

36. Glycerol transport via channel (periplasm) (GLYCtpp)
   Glycerol [cytosol] <-> Glycerol [periplasm]
   Genes: none (spontaneous)

37. Glutathione export via ABC system (cytoplasm to periplasm) (GTHRDabc2pp)
   ATP [cytosol] + Reduced glutathione [cytosol] + H2O [cytosol] -> ADP [cytosol] + H+ [cytosol] + Phosphate [cytosol] + Reduced glutathione [periplasm]

38. H2O transport via diffusion (periplasm) (H2Otpp)
   H2O [periplasm] <-> H2O [cytosol]
   Genes: none (spontaneous)

39. KDO(2)-lipid IV A transport via ABC system (periplasm) (K2L4Aabcpp)
   ATP [cytosol] + H2O [cytosol] + KDO(2)-lipid IV(A) [cytosol] -> ADP [cytosol] + H+ [cytosol] + Phosphate [cytosol] + KDO(2)-lipid IV(A) [periplasm]
   Genes: WP_046561179.1

40. Methanol reversible transport via diffusion (periplasm) (MEOHtrpp)
   Methanol [periplasm] <-> Methanol [cytosol]
   Genes: none (spontaneous)

41. Manganese (Mn+2) transport in via proton symport (periplasm) (MNt2pp)
   H+ [periplasm] + Mn2+ [periplasm] -> H+ [cytosol] + Mn2+ [cytosol]
   Genes: WP_046561793.1

42. Phosphatidate transport via ABC system (n-C12:0, periplasm) (PA120abcpp)
   ATP [cytosol] + H2O [cytosol] + 1,2-didodecanoyl-sn-glycerol 3-phosphate [cytosol] -> ADP [cytosol] + H+ [cytosol] + Phosphate [cytosol] + 1,2-didodecanoyl-sn-glycerol 3-phosphate [periplasm]
   Genes: WP_046561179.1

43. Phosphatidate transport via ABC system (n-C14:0, periplasm) (PA140abcpp)
   ATP [cytosol] + H2O [cytosol] + 1,2-ditetradecanoyl-sn-glycerol 3-phosphate [cytosol] -> ADP [cytosol] + H+ [cytosol] + Phosphate [cytosol] + 1,2-ditetradecanoyl-sn-glycerol 3-phosphate [periplasm]
   Genes: WP_046561179.1

44. Phosphatidate transport via ABC system (n-C14:1, periplasm) (PA141abcpp)
   ATP [cytosol] + H2O [cytosol] + 1,2-ditetradec-7-enoyl-sn-glycerol 3-phosphate [cytosol] -> ADP [cytosol] + H+ [cytosol] + Phosphate [cytosol] + 1,2-ditetradec-7-enoyl-sn-glycerol 3-phosphate [periplasm]
   Genes: WP_046561179.1

45. Phosphatidate transport via ABC system (n-C16:0, periplasm) (PA160abcpp)
   ATP [cytosol] + H2O [cytosol] + 1,2-dihexadecanoyl-sn-glycerol 3-phosphate [cytosol] -> ADP [cytosol] + H+ [cytosol] + Phosphate [cytosol] + 1,2-dihexadecanoyl-sn-glycerol 3-phosphate [periplasm]
   Genes: WP_046561179.1

46. Phosphatidate transport via ABC system (n-C16:1, periplasm) (PA161abcpp)
   ATP [cytosol] + H2O [cytosol] + 1,2-dihexadec-9-enoyl-sn-glycerol 3-phosphate [cytosol] -> ADP [cytosol] + H+ [cytosol] + Phosphate [cytosol] + 1,2-dihexadec-9-enoyl-sn-glycerol 3-phosphate [periplasm]
   Genes: WP_046561179.1

47. Phosphatidate transport via ABC system (n-C18:0, periplasm) (PA180abcpp)
   ATP [cytosol] + H2O [cytosol] + 1,2-dioctadecanoyl-sn-glycerol 3-phosphate [cytosol] -> ADP [cytosol] + H+ [cytosol] + Phosphate [cytosol] + 1,2-dioctadecanoyl-sn-glycerol 3-phosphate [periplasm]
   Genes: WP_046561179.1

48. Phosphatidate transport via ABC system (n-C18:1, periplasm) (PA181abcpp)
   ATP [cytosol] + H2O [cytosol] + 1,2-dioctadec-11-enoyl-sn-glycerol 3-phosphate [cytosol] -> ADP [cytosol] + H+ [cytosol] + Phosphate [cytosol] + 1,2-dioctadec-11-enoyl-sn-glycerol 3-phosphate [periplasm]
   Genes: WP_046561179.1

49. Phosphatidylethanolamine transport via ABC system (n-C12:0, periplasm) (PE120abcpp)
   ATP [cytosol] + H2O [cytosol] + Phosphatidylethanolamine (didodecanoyl, n-C12:0) [cytosol] -> ADP [cytosol] + H+ [cytosol] + Phosphate [cytosol] + Phosphatidylethanolamine (didodecanoyl, n-C12:0) [periplasm]
   Genes: WP_046561179.1

50. Phosphatidylethanolamine transport via ABC system (n-C14:0, periplasm) (PE140abcpp)
   ATP [cytosol] + H2O [cytosol] + Phosphatidylethanolamine (ditetradecanoyl, n-C14:0) [cytosol] -> ADP [cytosol] + H+ [cytosol] + Phosphate [cytosol] + Phosphatidylethanolamine (ditetradecanoyl, n-C14:0) [periplasm]
   Genes: WP_046561179.1

51. Phosphatidylethanolamine transport via ABC system (n-C14:1, periplasm) (PE141abcpp)
   ATP [cytosol] + H2O [cytosol] + Phosphatidylethanolamine (ditetradec-7-enoyl, n-C14:1) [cytosol] -> ADP [cytosol] + H+ [cytosol] + Phosphate [cytosol] + Phosphatidylethanolamine (ditetradec-7-enoyl, n-C14:1) [periplasm]
   Genes: WP_046561179.1

52. Phosphatidylethanolamine transport via ABC system (n-C16:0, periplasm) (PE160abcpp)
   ATP [cytosol] + H2O [cytosol] + Phosphatidylethanolamine (dihexadecanoyl, n-C16:0) [cytosol] -> ADP [cytosol] + H+ [cytosol] + Phosphate [cytosol] + Phosphatidylethanolamine (dihexadecanoyl, n-C16:0) [periplasm]
   Genes: WP_046561179.1

53. Phosphatidylethanolamine transport via ABC system (n-C16:1, periplasm) (PE161abcpp)
   ATP [cytosol] + H2O [cytosol] + Phosphatidylethanolamine (dihexadec-9enoyl, n-C16:1) [cytosol] -> ADP [cytosol] + H+ [cytosol] + Phosphate [cytosol] + Phosphatidylethanolamine (dihexadec-9enoyl, n-C16:1) [periplasm]
   Genes: WP_046561179.1

54. Phosphatidylethanolamine transport via ABC system (n-C18:0, periplasm) (PE180abcpp)
   ATP [cytosol] + H2O [cytosol] + Phosphatidylethanolamine (dioctadecanoyl, n-C18:0) [cytosol] -> ADP [cytosol] + H+ [cytosol] + Phosphate [cytosol] + Phosphatidylethanolamine (dioctadecanoyl, n-C18:0) [periplasm]
   Genes: WP_046561179.1

55. Phosphatidylethanolamine transport via ABC system (n-C18:1, periplasm) (PE181abcpp)
   ATP [cytosol] + H2O [cytosol] + Phosphatidylethanolamine (dioctadec-11-enoyl, n-C18:1) [cytosol] -> ADP [cytosol] + H+ [cytosol] + Phosphate [cytosol] + Phosphatidylethanolamine (dioctadec-11-enoyl, n-C18:1) [periplasm]
   Genes: WP_046561179.1

56. Phosphatidylglycerol transport via ABC system (n-C12:0, periplasm) (PG120abcpp)
   ATP [cytosol] + H2O [cytosol] + Phosphatidylglycerol (didodecanoyl, n-C12:0) [cytosol] -> ADP [cytosol] + H+ [cytosol] + Phosphate [cytosol] + Phosphatidylglycerol (didodecanoyl, n-C12:0) [periplasm]
   Genes: WP_046561179.1

57. Phosphatidylglycerol transport via ABC system (n-C14:0, periplasm) (PG140abcpp)
   ATP [cytosol] + H2O [cytosol] + Phosphatidylglycerol (ditetradecanoyl, n-C14:0) [cytosol] -> ADP [cytosol] + H+ [cytosol] + Phosphate [cytosol] + Phosphatidylglycerol (ditetradecanoyl, n-C14:0) [periplasm]
   Genes: WP_046561179.1

58. Phosphatidylglycerol transport via ABC system (n-C14:1, periplasm) (PG141abcpp)
   ATP [cytosol] + H2O [cytosol] + Phosphatidylglycerol (ditetradec-7-enoyl, n-C14:1) [cytosol] -> ADP [cytosol] + H+ [cytosol] + Phosphate [cytosol] + Phosphatidylglycerol (ditetradec-7-enoyl, n-C14:1) [periplasm]
   Genes: WP_046561179.1

59. Phosphatidylglycerol transport via ABC system (n-C16:0, periplasm) (PG160abcpp)
   ATP [cytosol] + H2O [cytosol] + Phosphatidylglycerol (dihexadecanoyl, n-C16:0) [cytosol] -> ADP [cytosol] + H+ [cytosol] + Phosphate [cytosol] + Phosphatidylglycerol (dihexadecanoyl, n-C16:0) [periplasm]
   Genes: WP_046561179.1

60. Phosphatidylglycerol transport via ABC system (n-C16:1, periplasm) (PG161abcpp)
   ATP [cytosol] + H2O [cytosol] + Phosphatidylglycerol (dihexadec-9-enoyl, n-C16:1) [cytosol] -> ADP [cytosol] + H+ [cytosol] + Phosphate [cytosol] + Phosphatidylglycerol (dihexadec-9-enoyl, n-C16:1) [periplasm]
   Genes: WP_046561179.1

61. Phosphatidylglycerol transport via ABC system (n-C18:0, periplasm) (PG180abcpp)
   ATP [cytosol] + H2O [cytosol] + Phosphatidylglycerol (dioctadecanoyl, n-C18:0) [cytosol] -> ADP [cytosol] + H+ [cytosol] + Phosphate [cytosol] + Phosphatidylglycerol (dioctadecanoyl, n-C18:0) [periplasm]
   Genes: WP_046561179.1

62. Phosphatidylglycerol transport via ABC system (n-C18:1, periplasm) (PG181abcpp)
   ATP [cytosol] + H2O [cytosol] + Phosphatidylglycerol (dioctadec-11-enoyl, n-C18:1) [cytosol] -> ADP [cytosol] + H+ [cytosol] + Phosphate [cytosol] + Phosphatidylglycerol (dioctadec-11-enoyl, n-C18:1) [periplasm]
   Genes: WP_046561179.1

63. Phosphatidylglycerophosphate transport via ABC system (n-C12:0, periplasm) (PGP120abcpp)
   ATP [cytosol] + H2O [cytosol] + Phosphatidylglycerophosphate (didodecanoyl, n-C12:0) [cytosol] -> ADP [cytosol] + H+ [cytosol] + Phosphate [cytosol] + Phosphatidylglycerophosphate (didodecanoyl, n-C12:0) [periplasm]
   Genes: WP_046561179.1

64. Phosphatidylglycerophosphate transport via ABC system (n-C14:0, periplasm) (PGP140abcpp)
   ATP [cytosol] + H2O [cytosol] + Phosphatidylglycerophosphate (ditetradecanoyl, n-C14:0) [cytosol] -> ADP [cytosol] + H+ [cytosol] + Phosphate [cytosol] + Phosphatidylglycerophosphate (ditetradecanoyl, n-C14:0) [periplasm]
   Genes: WP_046561179.1

65. Phosphatidylglycerophosphate transport via ABC system (n-C14:1, periplasm) (PGP141abcpp)
   ATP [cytosol] + H2O [cytosol] + Phosphatidylglycerophosphate (ditetradec-7-enoyl, n-C14:1) [cytosol] -> ADP [cytosol] + H+ [cytosol] + Phosphate [cytosol] + Phosphatidylglycerophosphate (ditetradec-7-enoyl, n-C14:1) [periplasm]
   Genes: WP_046561179.1

66. Phosphatidylglycerophosphate transport via ABC system (n-C16:0, periplasm) (PGP160abcpp)
   ATP [cytosol] + H2O [cytosol] + Phosphatidylglycerophosphate (dihexadecanoyl, n-C16:0) [cytosol] -> ADP [cytosol] + H+ [cytosol] + Phosphate [cytosol] + Phosphatidylglycerophosphate (dihexadecanoyl, n-C16:0) [periplasm]
   Genes: WP_046561179.1

67. Phosphatidylglycerophosphate transport via ABC system (n-C16:1, periplasm) (PGP161abcpp)
   ATP [cytosol] + H2O [cytosol] + Phosphatidylglycerophosphate (dihexadec-9-enoyl, n-C16:1) [cytosol] -> ADP [cytosol] + H+ [cytosol] + Phosphate [cytosol] + Phosphatidylglycerophosphate (dihexadec-9-enoyl, n-C16:1) [periplasm]
   Genes: WP_046561179.1

68. Phosphatidylglycerophosphate transport via ABC system (n-C18:0, periplasm) (PGP180abcpp)
   ATP [cytosol] + H2O [cytosol] + Phosphatidylglycerophosphate (dioctadecanoyl, n-C18:0) [cytosol] -> ADP [cytosol] + H+ [cytosol] + Phosphate [cytosol] + Phosphatidylglycerophosphate (dioctadecanoyl, n-C18:0) [periplasm]
   Genes: WP_046561179.1

69. Phosphatidylglycerophosphate transport via ABC system (n-C18:1, periplasm) (PGP181abcpp)
   ATP [cytosol] + H2O [cytosol] + Phosphatidylglycerophosphate (dioctadec-11-enoyl, n-C18:1) [cytosol] -> ADP [cytosol] + H+ [cytosol] + Phosphate [cytosol] + Phosphatidylglycerophosphate (dioctadec-11-enoyl, n-C18:1) [periplasm]
   Genes: WP_046561179.1

70. Inorganic diphosphatase (one proton translocation) (periplasm) (PPA_1pp), EC 3.6.1.1
   H2O [cytosol] + Diphosphate [cytosol] -> 2 Phosphate [cytosol] + H+ [periplasm]
   Genes: WP_046561769.1

71. Na+/Propionate symporter (periplasm) (PPAt4pp)
   Sodium [periplasm] + Propionate (n-C3:0) [periplasm] -> Sodium [cytosol] + Propionate (n-C3:0) [cytosol]
   Genes: WP_052735177.1

72. L-Prolinylglycine (Pro-Gly) transport via ABC system (periplasm) (PROGLYabcpp)
   ATP [cytosol] + H2O [cytosol] + L-Prolinylglycine [periplasm] -> ADP [cytosol] + H+ [cytosol] + Phosphate [cytosol] + L-Prolinylglycine [cytosol]
   Genes: WP_046560745.1 and WP_046560746.1 and WP_046560747.1 and WP_046562256.1 and WP_084617039.1

73. L-proline reversible transport via proton symport (periplasm) (PROt2rpp)
   H+ [periplasm] + L-Proline [periplasm] <-> H+ [cytosol] + L-Proline [cytosol]

74. Na+/Proline-L symporter (periplasm) (PROt4pp)
   Sodium [periplasm] + L-Proline [periplasm] -> Sodium [cytosol] + L-Proline [cytosol]
   Genes: WP_052735177.1

75. Salmochelin S4 transport via ABC system periplasm (SALCHS4abcpp)
   ATP [cytosol] + H2O [cytosol] + Salmochelin-S4 [cytosol] -> ADP [cytosol] + H+ [cytosol] + Phosphate [cytosol] + Salmochelin-S4 [periplasm]

76. D-arabinose transport via proton symport (periplasm) (DARBt2rpp)
   H+ [periplasm] + D Arabinose [periplasm] -> H+ [cytosol] + D Arabinose [cytosol]
   Genes: WP_046561522.1

77. D-arabinose transport via proton antiport (periplasm) (DARBt3ipp)
   H+ [periplasm] + D Arabinose [cytosol] -> H+ [cytosol] + D Arabinose [periplasm]

78. Indole transport via proton symport, irreversible (periplasm) (INDOLEt2pp)
   H+ [cytosol] + Indole [cytosol] -> H+ [periplasm] + Indole [periplasm]
   Genes: WP_046560512.1 or (WP_046560511.1 and WP_046560512.1) or (WP_046560511.1 and WP_046560512.1 and WP_046560690.1) or (WP_046560512.1 and WP_046560579.1 and WP_046560690.1)

79. Indole transport via proton symport, reversible (periplasm) (INDOLEt2rpp)
   H+ [periplasm] + Indole [periplasm] <-> H+ [cytosol] + Indole [cytosol]

80. L-threonine efflux transport via proton antiport (periplasm) (THRt2pp)
   L-Threonine [cytosol] + H+ [periplasm] -> H+ [cytosol] + L-Threonine [periplasm]
   Genes: WP_052735329.1

81. L-threonine reversible transport via proton symport (periplasm) (THRt2rpp)
   H+ [periplasm] + L-Threonine [periplasm] <-> H+ [cytosol] + L-Threonine [cytosol]